CCR6: predicted functional interactions
Reactome functional interaction network. Organism: Homo sapiens.

- CCR6 has a predicted functional interaction (classifier score) with CCL13 (0.88), CCR4 (0.93), CCR7 (0.90), CCR8 (0.93), CXCR3 (0.93).